Organism: Falsochrobactrum shanghaiense. Proteins placed by automatic annotation (unreviewed entries).

Member: lipid IVA 3-deoxy-D-manno-octulosonic acid transferase (EC 2.4.99.12). Genes: DKP76_11810 (A0A316J6Y1)
  lipid IVA (E. coli) + CMP-3-deoxy-beta-D-manno-octulosonate = alpha-Kdo-(2->6)-lipid IVA (E. coli) + CMP + H(+) [RHEA:28066]

Pathway: LPS core biosynthesis (bacterial outer membrane biogenesis) in Falsochrobactrum shanghaiense.
